EMBL GEMs Nitratireductor pacificus pht 3B: Anaplerotic Reactions
Organism: Nitratireductor pacificus pht 3B
6 reactions and 8 genes.
The model file names no subsystems; reactions are grouped by the subsystem or pathway that their identifiers have in BiGG, VMH, KEGG or MetaCyc, so a group may be only a fragment of its pathway.

1. Isocitrate lyase (ICL), EC 4.1.3.1
   Isocitrate → Glyoxylate + Succinate  (cytosol)
   Genes: WP_008593718.1

2. Malate synthase (MALS), EC 2.3.3.9
   Acetyl-CoA + Glyoxylate + H2O → CoA + H+ + L-Malate  (cytosol)
   Genes: WP_008596087.1

3. Malic enzyme (NADP) (ME2), EC 1.1.1.40
   L-Malate + NADP+ → CO2 + NADPH + Pyruvate  (cytosol)
   Genes: WP_008594807.1 or WP_008598033.1

4. Inorganic diphosphatase (PPA), EC 3.6.1.1
   H2O + Diphosphate → H+ + 2 Phosphate  (cytosol)
   Genes: WP_008597214.1 or WP_008597419.1 or WP_008599161.1

5. Inorganic triphosphatase (PPA2), EC 3.6.1.25
   H2O + Inorganic triphosphate → H+ + Phosphate + Diphosphate  (cytosol)
   Genes: WP_008597419.1 or WP_008599161.1

6. Phosphoenolpyruvate carboxykinase (PPCK), EC 4.1.1.49
   ATP + Oxaloacetate → ADP + CO2 + Phosphoenolpyruvate  (cytosol)
   Genes: WP_008596461.1

Genes: WP_008593718.1, WP_008596087.1, WP_008594807.1, WP_008598033.1, WP_008597214.1, WP_008597419.1, WP_008599161.1, WP_008596461.1